Tricarboxylic acid cycle in Roseovarius halotolerans

Class: Carbohydrate metabolism. Proteins placed by automatic annotation (unreviewed entries).

Sub-pathway: isocitrate from oxaloacetate
Step 1 of 2: citrate synthase (unknown stereospecificity) (EC 2.3.3.16); citrate (Si)-synthase (EC 2.3.3.1). Genes: gltA_1 (ROH8110_00877, A0A1X6YJH9)
  oxaloacetate + acetyl-CoA + H2O = citrate + CoA + H(+) [RHEA:16845]
Step 2 of 2: aconitate hydratase (EC 4.2.1.3). Genes: acoA_2 (ROH8110_01791, A0A1X6YYZ1)
  citrate = D-threo-isocitrate [RHEA:10336]
Step 2 of 2: aconitate hydratase (EC 4.2.1.3); 2-methylisocitrate dehydratase (EC 4.2.1.99). Genes: acnA (ROH8110_00747, A0A1X6YH36)
  citrate = D-threo-isocitrate [RHEA:10336]
  (2S,3R)-3-hydroxybutane-1,2,3-tricarboxylate = 2-methyl-cis-aconitate + H2O [RHEA:17941]

Sub-pathway: succinate from succinyl-CoA (ligase route)
Step 1 of 1: succinate--CoA ligase (ADP-forming) (EC 6.2.1.5); succinate--CoA ligase (GDP-forming) (EC 6.2.1.4). Genes: sucD_1 (ROH8110_00881, A0A1X6YIT6), sucD_2 (ROH8110_03552, A0A1X6ZWG3)
  succinate + ATP + CoA = succinyl-CoA + ADP + phosphate [RHEA:17661]
  GTP + succinate + CoA = succinyl-CoA + GDP + phosphate [RHEA:22120]
Step 1 of 1: succinate--CoA ligase (ADP-forming) (EC 6.2.1.5); succinate--CoA ligase (GDP-forming) (EC 6.2.1.4); malate--CoA ligase (EC 6.2.1.9). Genes: sucC_1 (ROH8110_00882, A0A1X6YIJ3), sucC_2 (ROH8110_03551, A0A1X6ZYK1)
  succinate + ATP + CoA = succinyl-CoA + ADP + phosphate [RHEA:17661]
  GTP + succinate + CoA = succinyl-CoA + GDP + phosphate [RHEA:22120]
  (S)-malate + ATP + CoA = (S)-malyl-CoA + ADP + phosphate [RHEA:26193]

Sub-pathway: fumarate from succinate (eukaryal route)
Step 1 of 1: succinate dehydrogenase (EC 1.3.5.1). Genes: sdhB (ROH8110_03539, A0A1X6ZW93), sdhA (ROH8110_03540, A0A1X6ZWL5)
  a quinone + succinate = fumarate + a quinol [RHEA:40523]

Sub-pathway: (S)-malate from fumarate
Step 1 of 1: fumarate hydratase (EC 4.2.1.2). Genes: fumC (ROH8110_01028, A0A1X6YL07)
  (S)-malate = fumarate + H2O [RHEA:12460]

Not placed at a step:
Other members. Genes: frdB (ROH8110_00303, A0A1X6YB79), mmgD (ROH8110_00588, A0A1X6YEH9), ROH8110_03541 (A0A1X6ZW70)
